rosmarinic acid biosynthesis I

Organism: Eutrema salsugineum
Source: EsalsugineumCyc enzyme list, placed on PMN pathways by enzyme name (computationally predicted pathway/genome database)

Reactions in order:
1. L-phenylalanine => trans-cinnamate + ammonium (EC 4.3.1.25, 4.3.1.24; PHENYLALANINE-AMMONIA-LYASE-RXN)
   enzyme: phenylalanine ammonia-lyase, encoded by THHALV10020168M.G, THHALV10006288M.G, THHALV10016314M.G, THHALV10010153M.G
2. H+ + trans-cinnamate + dioxygen + NADPH => H2O + NADP+ + 4-coumarate (EC 1.14.13.11; TRANS-CINNAMATE-4-MONOOXYGENASE-RXN)
   enzyme: cinnamate 4-hydroxylase, encoded by THHALV10016544M.G, THHALV10016545M.G
3. 4-coumarate + coenzyme A + ATP => (E)-4-coumaroyl-CoA + AMP + diphosphate (EC 6.2.1.12; 4-COUMARATE--COA-LIGASE-RXN)
   enzyme: 4-coumarate--CoA ligase, encoded by THHALV10020403M.G, THHALV10020439M.G, THHALV10000513M.G, THHALV10000324M.G, THHALV10028562M.G, THHALV10028563M.G, THHALV10020406M.G, THHALV10011357M.G, THHALV10022462M.G
4. (R+)-3-(4-hydroxyphenyl)lactate + (E)-4-coumaroyl-CoA => 4-coumaroyl-4'-hydroxyphenyllactate + coenzyme A (EC 2.3.1.-; RXN-7626)
   no enzyme is linked to this step in the database
5. 4-coumaroyl-4'-hydroxyphenyllactate + a reduced [NADPH-hemoprotein reductase] + dioxygen => 4-coumaroyl-3',4'-dihydroxyphenyllactate + an oxidized [NADPH-hemoprotein reductase] + H2O (EC 1.14.14.-; RXN-7630)
   no enzyme is linked to this step in the database
6. 4-coumaroyl-3',4'-dihydroxyphenyllactate + a reduced [NADPH-hemoprotein reductase] + dioxygen => rosmarinate + an oxidized [NADPH-hemoprotein reductase] + H2O (EC 1.14.14.-; RXN-7631)
   no enzyme is linked to this step in the database
7. 4-coumaroyl-4'-hydroxyphenyllactate + a reduced [NADPH-hemoprotein reductase] + dioxygen => caffeoyl-4'-hydroxyphenyllactate + an oxidized [NADPH-hemoprotein reductase] + H2O (EC 1.14.14.-; RXN-7628)
   no enzyme is linked to this step in the database
   follows step 4
8. caffeoyl-4'-hydroxyphenyllactate + a reduced [NADPH-hemoprotein reductase] + dioxygen => rosmarinate + an oxidized [NADPH-hemoprotein reductase] + H2O (EC 1.14.14.-; RXN-7629)
   no enzyme is linked to this step in the database
9. L-tyrosine + 2-oxoglutarate <=> 3-(4-hydroxyphenyl)pyruvate + L-glutamate (EC 2.6.1.1, 2.6.1.57, 2.6.1.5, 2.6.1.27; TYROSINE-AMINOTRANSFERASE-RXN)
   enzyme: tyrosine aminotransferase, encoded by THHALV10013322M.G, THHALV10013642M.G, THHALV10004290M.G, THHALV10018674M.G, THHALV10002017M.G, THHALV10018719M.G
10. 3-(4-hydroxyphenyl)pyruvate + NAD(P)H + H+ => (R+)-3-(4-hydroxyphenyl)lactate + NAD(P)+ (EC 1.1.1.237; 1.1.1.222-RXN)
   no enzyme is linked to this step in the database

Genes (21): THHALV10020168M.G, THHALV10006288M.G, THHALV10016314M.G, THHALV10010153M.G, THHALV10016544M.G, THHALV10016545M.G, THHALV10020403M.G, THHALV10020439M.G, THHALV10000513M.G, THHALV10000324M.G, THHALV10028562M.G, THHALV10028563M.G, THHALV10020406M.G, THHALV10011357M.G, THHALV10022462M.G, THHALV10013322M.G, THHALV10013642M.G, THHALV10004290M.G, THHALV10018674M.G, THHALV10002017M.G, THHALV10018719M.G

Identifier: PWY-5048
Pathway class: Rosmarinate Biosynthesis
Part of: superpathway of rosmarinic acid biosynthesis
Linked pathways: L-tyrosine -> rosmarinic acid biosynthesis II -> L-tyrosine biosynthesis II
Expected taxonomic range: Tracheophyta
Expected taxonomic range: Tracheophyta
References: PMID 12482446, 12721853, 16133208, 11943155, 5484678, 15284489

Summary (from the reference record of this pathway):
General background: Rosmarinic acid (RA) is an ester of caffeic acid and 3,4-dihydrophenyllactic acid and is widely spread in species of the Lamiaceae and Boraginaceae [PMID 12482446] but also occurs in lower plants such as ferns and hornworts [PMID 12721853]. Beside rosmarinic acid its 3'-O-β-glucoside (rosmarinic acid 3'-O-β-glucoside) has been identified in the hornwort Anthoceros agrestis [PMID 16133208] accumulating up to 1% of the cell dry weight. Other rosmarinic acid derivatives of biological importance are lithospermic acid, a conjugate of rosmarinic acid and caffeic acid, and lithospermic acid B a dimer of rosmarinic acid [PMID 12482446]. The biosynthesis of rosmarinic acid has been extensively studied for two reasons. Rosmarinic acid has been shown to be a useful compound with regard to medicine virtue and as food additive. In addition, RA is considered as a preformed, constitutively accumulated compound involved in the defense against microbes. The other reason was the challenge to unravel the interesting biosynthesis consisting of two parallel biosynthetic pathways that have to be regulated in a coordinated manner [PMID 11943155]. About the pathway: The first report about the biosynthetic route of rosmarinic acid was published in 1970 [PMID 5484678] demonstrating the involvement of two aromatic amino acids, L-tyrosine and L-phenylalanine in the biogenesis of rosmarinate. Since then the entire pathway has been elucidated, mostly in Coleus blumei (syn. Solenostemon scutellarioides - Lamiaceae family) including most of the involved enzymatic steps. Coumaroyl-CoA is one of the essential components being used for the assembly of rosmarinic acid. It is derived from L-phenylalanine in three well characterized enzymatic steps in plants catalyzed by L-phenylalanine-ammonia-lyase (PAL), cinnamic acid 4-hydroxylase (C4H) and 4-coumaric acid-CoA ligase (4CL) (compare phenylpropanoid biosynthesis, initial reactions). Some of those enzymes have been purified from lower plants like hornworts as well [PMID 12721853] indicating that the general biosynthetic route of rosmarinic acid seems to be identical in higher and lower plants. The other metabolic branch contributing to the biosynthesis of RA originates from L-tyrosine resulting in the formation of 4-hydroxyphenyllactate (4HPL). The two moieties of the parallel pathways are connected by rosmarinic acid synthase (RAS) catalyzing a transesterification reaction. The RAS accepted caffeoyl-CoA and 3,4-dihydroxyphenyllactic acid (DHPL) resulting in the formation of rosmarinic acid. It should be noted that only the R(+)-stereoisomer of 3,4-dihydroxyphenyllactic acid is accepted by the RAS. On the other side 4-coumaroyl-CoA and either DHPL or its monohydroxylated isomer, 4-hydroxyphenyllactic acid (pHPL) was converted to their corresponding coumaroyl-hydroxyphenyllactates. The enzymatic capability of RAS and the precedent enzyme hydroxypuruvate reductase [PMID 15284489] to accept different substrates (mono- or dihydroxylated forms of phenyllactates/phenylacetates) prompted the proposition for a potential second biosynthetic route for RA (rosmarinic acid biosynthesis II). The last steps in this pathway are catalyzed by two cytochrome P450 dependent monooxygenases introducing hydroxyl groups to the 3- and 3'-position of 4-coumaroyl-4'-hydroxyphenyllactate [PMID 11943155]. Whereas the 3-hydroxylation of this hydroxycinnamic acid ester has been established the 3'-hydroxylation has yet to be fully characterized.
